Pathway: O-Antigen repeat unit biosynthesis - Brucella melitensis bv. 1 16M
KEGG pathway bmel00542
Organism: Brucella melitensis bv. 1 16M (Prokaryotes > Bacteria > Alphaproteobacteria > Brucella)
Derived from the reference map by orthology, which does not show that the pathway is active here.
Class: Metabolism > Glycan biosynthesis and metabolism

Genes:
- DK63_2409: glycosyl transferase 4 family protein [K02851; EC 2.7.8.33, 2.7.8.35]
